MapMan bin: Protein biosynthesis > organelle machinery > plastidial ribosome > small ribosomal subunit proteome > component psRPS4
Species: Gossypium hirsutum
Database: MapMan bin assignment (PLAZA 5.0)
Identifier: 17.7.2.2.4
Parent bin: Protein biosynthesis > organelle machinery > plastidial ribosome > small ribosomal subunit proteome

Genes assigned to this bin (6):
Gohir.A07G163636, Gohir.A08G157500, Gohir.A09G103300, Gohir.A10G100366, Gohir.D04G083800, Gohir.D09G179300
